Pentose and glucuronate interconversions in Staphylococcus xylosus ERR2221122
Subsystem of AGORA2 Staphylococcus xylosus ERR2221122, a genome-scale metabolic model of Staphylococcus xylosus ERR2221122, version 2.01. It holds 9 reactions and 14 genes.

- L-arabinitol + NADP+ ⇌ L-arabinose + H+ + NADPH in the cytosol. L-arabinitol:NADP oxidoreductase (EC 1.1.1.21), encoded by ERR2221122.contigs.RAST.CDS.2322 or ERR2221122.contigs.RAST.CDS.1314 or ERR2221122.contigs.RAST.CDS.1938 or ERR2221122.contigs.RAST.CDS.1738.
- L-arabinose ⇌ L-Ribulose in the cytosol. L-arabinose isomerase (EC 5.3.1.4), encoded by ERR2221122.contigs.RAST.CDS.1345.
- D-glucuronate ⇌ D-Fructuronate in the cytosol. glucuronate isomerase (D-glucuronate) (EC 5.3.1.12), encoded by ERR2221122.contigs.RAST.CDS.1031 or ERR2221122.contigs.RAST.CDS.647 or ERR2221122.contigs.RAST.CDS.1032.
- D-Mannonate + NAD+ ⇌ D-Fructuronate + H+ + NADH in the cytosol. Mannonate oxidoreductase (EC 1.1.1.57), encoded by ERR2221122.contigs.RAST.CDS.1034.
- D-Galacturonate ⇌ D-Tagaturonate in the cytosol. glucuronate isomerase (D-galacturonate) (EC 5.3.1.12), encoded by ERR2221122.contigs.RAST.CDS.1031 or ERR2221122.contigs.RAST.CDS.647 or ERR2221122.contigs.RAST.CDS.1032.
- D-Mannonate → 2-Dehydro-3-deoxy-D-gluconate + H2O in the cytosol. D-mannonate hydrolyase (EC 4.2.1.8), encoded by ERR2221122.contigs.RAST.CDS.646 or ERR2221122.contigs.RAST.CDS.1033.
- 2-Dehydro-3-deoxy-D-gluconate + ATP → 2-Dehydro-3-deoxy-D-gluconate 6-phosphate + ADP + H+ in the cytosol. 2-dehydro-3-deoxygluconokinase (EC 2.7.1.178, 2.7.1.45), encoded by ERR2221122.contigs.RAST.CDS.1027.
- L-Ribulose 5-phosphate ⇌ D-xylulose 5-phosphate(2-) in the cytosol. L-ribulose-phosphate 4-epimerase (EC 5.1.3.4), encoded by ERR2221122.contigs.RAST.CDS.1344.
- aldehydo-D-xylose ⇌ D-xylulose in the cytosol. xylose isomerase (EC 5.3.1.5), encoded by ERR2221122.contigs.RAST.CDS.1361.

Genes: ERR2221122.contigs.RAST.CDS.2322, ERR2221122.contigs.RAST.CDS.1314, ERR2221122.contigs.RAST.CDS.1938, ERR2221122.contigs.RAST.CDS.1738, ERR2221122.contigs.RAST.CDS.1345, ERR2221122.contigs.RAST.CDS.1027, ERR2221122.contigs.RAST.CDS.1031, ERR2221122.contigs.RAST.CDS.647, ERR2221122.contigs.RAST.CDS.1032, ERR2221122.contigs.RAST.CDS.1034, ERR2221122.contigs.RAST.CDS.646, ERR2221122.contigs.RAST.CDS.1033, ERR2221122.contigs.RAST.CDS.1344, ERR2221122.contigs.RAST.CDS.1361